KBase model GCF_000166095.1: Nitrogen metabolism
Organism: Methanothermus fervidus DSM 2088
4 reactions and 1 gene.
The model file names no subsystems; reactions are grouped by the subsystem or pathway that their identifiers have in BiGG, VMH, KEGG or MetaCyc, so a group may be only a fragment of its pathway.

reaction | equation | compartment | EC | gene rule | PMID
rxn06874_c0: reduced ferredoxin:dinitrogen oxidoreductase (ATP-hydrolysing) | 16 H2O + 16 ATP + N2 + 8 Reducedferredoxin ⇌ 16 ADP + 16 Phosphate + 2 NH3 + 6 H+ + 8 Oxidizedferredoxin + H2 | cytosol | 1.18.6.1 | cfbC | -
rxn01806_c0: nitrous-oxide:NAD+ oxidoreductase | H2O + NAD + Nitrous oxide → NADH + H+ + 2 NO | cytosol | 1.7.1.14 | - | -
rxn00567_c0: nitric-oxide:ferricytochrome-c oxidoreductase | H2O + Cytochrome c3+ + NO → 2 H+ + Nitrite + Cytochrome c2+ | cytosol | 1.7.2.1 | - | -
rxn05893_c0: Ammonia:ferredoxin oxidoreductase | 8 H+ + Nitrite + 6 Reducedferredoxin → 2 H2O + NH3 + 6 Oxidizedferredoxin | cytosol | 1.7.7.1 | - | -